Serpind1
Organism: Mus musculus (translated from human by orthology)
Identifier: P49182
Protein name: Heparin cofactor 2

Regulation collected from pathway and interaction resources:
Ctsg (Cathepsin G) inhibits Serpind1 [HPRD, SIGNOR; PMID 2318847]
Elane (Neutrophil elastase) inhibits Serpind1 [HPRD, HPRD-phos, SIGNOR; PMID 2318847]
Ctnnb1 (Catenin beta-1) induces transcription of Serpind1 [TFactS; PMID 15592430]
Esr2 (Estrogen receptor beta) induces transcription of Serpind1 [HTRI, HTRIdb, DoRothEA confidence D; PMID 20034404]
Cleavage at Val458 by Elane [SIGNOR; PMID 2318847]; Ctsg [SIGNOR; PMID 2318847]
Binding partners, no direction known: App [HINT, InnateDB; PMID 21244100, 21832049]; Serpind1 [HINT, HPRD; PMID 12169660]